Organism: Iodidimonas nitroreducens. Proteins placed by automatic annotation (unreviewed entries).

Sub-pathway: FMN from riboflavin (ATP route)
Step 1 of 1: riboflavin kinase (EC 2.7.1.26); FAD synthase (EC 2.7.7.2). Genes: JCM17846_27010 (A0A5A7ND65)
  riboflavin + ATP = FMN + ADP + H(+) [RHEA:14357]
  FMN + ATP + H(+) = FAD + diphosphate [RHEA:17237]

Pathway: FMN biosynthesis (cofactor biosynthesis) in Iodidimonas nitroreducens.
